# Vitamin B6 metabolism - Endozoicomonas sp. SCSIO W0465
KEGG pathway enw00750
Organism: Endozoicomonas sp. SCSIO W0465 (Prokaryotes > Bacteria > other Gammaproteobacteria > Endozoicomonas)
Projected from a reference pathway through KEGG orthologs, so not all of it need apply to this organism.
Class: Metabolism > Metabolism of cofactors and vitamins

Pyridoxal phosphate biosynthesis, erythrose-4P => pyridoxal-P (module M00124, complete in this genome):
(1) D-Erythrose 4-phosphate <=> 4-Phospho-D-erythronate. D-Erythrose 4-phosphate + NAD+ + H2O <=> 4-Phospho-D-erythronate + NADH + H+ (R01825, EC 1.2.1.72). Catalysed by D-erythrose 4-phosphate dehydrogenase: MJO57_00315.
(2) 4-Phospho-D-erythronate <=> 2-Oxo-3-hydroxy-4-phosphobutanoate. 4-Phospho-D-erythronate + NAD+ <=> 2-Oxo-3-hydroxy-4-phosphobutanoate + NADH + H+ (R04210, EC 1.1.1.290). Catalysed by erythronate-4-phosphate dehydrogenase: pdxB (MJO57_20115).
(3) 2-Oxo-3-hydroxy-4-phosphobutanoate <=> O-Phospho-4-hydroxy-L-threonine. O-Phospho-4-hydroxy-L-threonine + 2-Oxoglutarate <=> 2-Oxo-3-hydroxy-4-phosphobutanoate + L-Glutamate (R05085, EC 2.6.1.52). Catalysed by phosphoserine aminotransferase: serC (MJO57_13615).
(4) O-Phospho-4-hydroxy-L-threonine => 2-Amino-3-oxo-4-phosphonooxybutyrate. O-Phospho-4-hydroxy-L-threonine + NAD+ <=> 2-Amino-3-oxo-4-phosphonooxybutyrate + NADH + H+ (R05681, EC 1.1.1.262). Catalysed by 4-hydroxythreonine-4-phosphate dehydrogenase: pdxA (MJO57_26465).
(5) 2-Amino-3-oxo-4-phosphonooxybutyrate => 3-Amino-2-oxopropyl phosphate. 2-Amino-3-oxo-4-phosphonooxybutyrate <=> 3-Amino-2-oxopropyl phosphate + CO2 (R07406, EC 1.1.1.262). Catalysed by 4-hydroxythreonine-4-phosphate dehydrogenase: pdxA.
(6) 3-Amino-2-oxopropyl phosphate => Pyridoxine phosphate. 3-Amino-2-oxopropyl phosphate + 1-Deoxy-D-xylulose 5-phosphate <=> Pyridoxine phosphate + Orthophosphate + 2 H2O (R05838, EC 2.6.99.2). Catalysed by pyridoxine 5-phosphate synthase: pdxJ (MJO57_13470).
(7) Pyridoxine phosphate => Pyridoxal phosphate. Pyridoxine phosphate + Oxygen <=> Hydrogen peroxide + Pyridoxal phosphate (R00278, EC 1.4.3.5). Catalysed by pyridoxamine 5'-phosphate oxidase: pdxH (MJO57_12890).

Further reactions:
* O-Phospho-4-hydroxy-L-threonine => 4-Hydroxy-L-threonine. O-Phospho-4-hydroxy-L-threonine + H2O <=> 4-Hydroxy-L-threonine + Orthophosphate (R05086, EC 4.2.3.1). Catalysed by threonine synthase: thrC (MJO57_13345), MJO57_19475.
* Pyridoxal => Pyridoxal phosphate. ATP + Pyridoxal <=> ADP + Pyridoxal phosphate (R00174, EC 2.7.1.35). Catalysed by pyridoxine kinase: pdxY (MJO57_30785).
* Pyridoxal phosphate => Pyridoxal. Pyridoxal phosphate + H2O <=> Pyridoxal + Orthophosphate (R00173, EC 3.1.3.74). Catalysed by sugar-phosphatase / pyridoxal phosphatase: MJO57_22415.
* Pyridoxine <=> Pyridoxal. Pyridoxine + Oxygen <=> Pyridoxal + Hydrogen peroxide (R01711, EC 1.4.3.5). Catalysed by pyridoxamine 5'-phosphate oxidase: pdxH.
* Pyridoxine => Pyridoxine phosphate. ATP + Pyridoxine <=> ADP + Pyridoxine phosphate (R01909, EC 2.7.1.35). Catalysed by pyridoxine kinase: pdxY.
* Pyridoxine phosphate => Pyridoxine. Pyridoxine + Orthophosphate <=> Pyridoxine phosphate + H2O (R01911, EC 3.1.3.74). Catalysed by sugar-phosphatase / pyridoxal phosphatase: MJO57_22415.
* Pyridoxamine phosphate => Pyridoxal phosphate. Pyridoxamine phosphate + H2O + Oxygen <=> Pyridoxal phosphate + Ammonia + Hydrogen peroxide (R00277, EC 1.4.3.5). Catalysed by pyridoxamine 5'-phosphate oxidase: pdxH.
* Pyridoxamine <=> Pyridoxal. Pyridoxamine + H2O + Oxygen <=> Pyridoxal + Ammonia + Hydrogen peroxide (R01710, EC 1.4.3.5). Catalysed by pyridoxamine 5'-phosphate oxidase: pdxH.
* Pyridoxamine => Pyridoxamine phosphate. ATP + Pyridoxamine <=> ADP + Pyridoxamine phosphate (R02493, EC 2.7.1.35). Catalysed by pyridoxine kinase: pdxY.

Modules complete in this genome:
* Pyridoxal phosphate biosynthesis, erythrose-4P => pyridoxal-P (M00124)
